UTP and CTP dephosphorylation I

Organism: Oropetium thomaeum
Source: OthomaeumCyc enzyme list, placed on PMN pathways by enzyme name (computationally predicted pathway/genome database)

Identifier: PWY-7185
Synonyms: pyrimidine nucleotides dephosphorylation
Pathway class: UTP and CTP Dephosphorylation
Linked pathways: UTP -> superpathway of pyrimidine ribonucleotides de novo biosynthesis
Evidence in the reference record: computational

Summary (from the reference record of this pathway):
General Background The de novo pathway of pyrimidine nucleotide synthesis produces only the uridine ribonucleotide UMP. All other ribo- and deoxyribonucleotides have to be derived from that nucleotide. Neither UMP nor UDP can be directly converted to CMP or CDP, respectively. The only uridine-based nucleotide that can be converted to a cytidine-based nucleotide is the triphosphate form UTP. Thus the conversion of uridine-based nucleotides to cytidine-based nucleotides involves the phosphorylation of the de novo-synthesized UMP to UTP and its conversion to CTP (see UTP and CTP de novo biosynthesis). Since the mono- and diphosphate forms are essential for protein and lipid glycosylation reactions (for example, in compounds such as CDP-glycerol and CMP-3-deoxy-β-D-manno-octulosonate), nucleotide triphosphates need to be dephosphorylated to the mono- and diphosphate forms. There are many enzymes that catalyze phosphorylation, dephosphorylation, and amination of pyrimidine nucleotides, and these enzymes are often restricted to specific taxonomic groups. Thus, several pathway variants exist in MetaCyc to describe these transformations. About This Pathway This pathway is predicted to occur only in eukaryotes and thermophilic bacteria and archaea, since one of its key enzymes, EC 3.6.1.15, nucleoside-triphosphatase, is not present in mesophilic bacteria (note that in this pathway display, the reactions of this enzyme are actually labeled as [EC 3.6.1.5]). This enzyme removes the terminal phosphate group from nucleoside triphosphates, generating the corresponding diphophates. Even though the enzymes EC 6.3.4.2, CTP synthase (glutamine hydrolysing), CTP synthase, and EC 3.1.3.5, 5′-nucleotidase, 5′-nucleotidase, have not been studied in plants at this time, they are predicted to function in them [PMID 16669783].

Reactions in order:
1. 2 H2O + UTP => 2 H+ + 2 phosphate + UMP (EC 3.6.1.5; RXN-12199)
   no enzyme is linked to this step in the database
2. UMP + H2O => uridine + phosphate (EC 3.1.3.5; RXN-14025)
   no enzyme is linked to this step in the database
3. 2 H2O + CTP => 2 H+ + 2 phosphate + CMP (EC 3.6.1.5; RXN-12200)
   no enzyme is linked to this step in the database
4. CMP + H2O => cytidine + phosphate (EC 3.1.3.91, 3.1.3.5; RXN-14026)
   enzyme: CMP phosphatase, encoded by Oropetium_20150105_08330
5. ATP + UTP + L-glutamine + H2O => 2 H+ + ADP + phosphate + CTP + L-glutamate (EC 6.3.4.2; CTPSYN-RXN)
   enzyme: CTP synthetase, encoded by Oropetium_20150105_21881, Oropetium_20150105_19483, Oropetium_20150105_03826, Oropetium_20150105_11755

Genes (5): Oropetium_20150105_08330, Oropetium_20150105_21881, Oropetium_20150105_19483, Oropetium_20150105_03826, Oropetium_20150105_11755
